Organism: Grimontia hollisae CIP 101886. Proteins placed by automatic annotation (unreviewed entries).

Sub-pathway: L-valine from pyruvate
Step 1 of 4: acetolactate synthase (EC 2.2.1.6). Genes: VHA_000073 (D0I2W0), VHA_002022 (D0I8E7), VHA_002023 (D0I8E8)
  2 pyruvate + H(+) = (2S)-2-acetolactate + CO2 [RHEA:25249]
Step 2 of 4: ketol-acid reductoisomerase (NADP(+)) (EC 1.1.1.86); ketol-acid reductoisomerase [NAD(P)(+)] (EC 1.1.1.383). Genes: ilvC (VHA_000614, D0I4E9)
  (2R)-2,3-dihydroxy-3-methylbutanoate + NADP(+) = (2S)-2-acetolactate + NADPH + H(+) [RHEA:22068]
  (2R,3R)-2,3-dihydroxy-3-methylpentanoate + NADP(+) = (S)-2-ethyl-2-hydroxy-3-oxobutanoate + NADPH + H(+) [RHEA:13493]
Step 3 of 4: dihydroxy-acid dehydratase (EC 4.2.1.9). Genes: ilvD (VHA_000076, D0I2W3)
  (2R)-2,3-dihydroxy-3-methylbutanoate = 3-methyl-2-oxobutanoate + H2O [RHEA:24809]
  (2R,3R)-2,3-dihydroxy-3-methylpentanoate = (S)-3-methyl-2-oxopentanoate + H2O [RHEA:27694]
Step 4 of 4: branched-chain-amino-acid transaminase (EC 2.6.1.42). Genes: ilvE (VHA_000075, D0I2W2)
  L-leucine + 2-oxoglutarate = 4-methyl-2-oxopentanoate + L-glutamate [RHEA:18321]
  L-valine + 2-oxoglutarate = 3-methyl-2-oxobutanoate + L-glutamate [RHEA:24813]
  L-isoleucine + 2-oxoglutarate = (S)-3-methyl-2-oxopentanoate + L-glutamate [RHEA:24801]

Pathway: L-valine biosynthesis (amino-acid biosynthesis) in Grimontia hollisae CIP 101886.
